Glycerolipid metabolism - Reichenbachiella carrageenanivorans
KEGG pathway rcg00561
Organism: Reichenbachiella carrageenanivorans (Prokaryotes > Bacteria > Bacteroidota > Reichenbachiella)
Derived from the reference map by orthology, which does not show that the pathway is active here.
Class: Metabolism > Lipid metabolism

[Reactions]
* 1-Acyl-sn-glycerol 3-phosphate => Phosphatidate. Phosphatidate + CoA <=> 1-Acyl-sn-glycerol 3-phosphate + Acyl-CoA (R02241, EC 2.3.1.51). Catalysed by 1-acyl-sn-glycerol-3-phosphate acyltransferase: N7E81_11660.
* Glycerol => sn-Glycerol 3-phosphate. ATP + Glycerol <=> ADP + sn-Glycerol 3-phosphate (R00847, EC 2.7.1.30). Catalysed by glycerol kinase: glpK (N7E81_04350).
* Digalactosyl-diacylglycerol => 1,2-Diacyl-3-beta-D-galactosyl-sn-glycerol. Digalactosyl-diacylglycerol + H2O <=> 1,2-Diacyl-3-beta-D-galactosyl-sn-glycerol + D-Galactose (R04470, EC 3.2.1.22). Catalysed by alpha-galactosidase: N7E81_07700, N7E81_07725, N7E81_08235, N7E81_12170.
* D-Glyceraldehyde <=> D-Glycerate. D-Glyceraldehyde + NAD+ + H2O <=> D-Glycerate + NADH + H+ (R01752, EC 1.2.1.3). Catalysed by aldehyde dehydrogenase (NAD+): N7E81_07535.
* Glycerol <=> D-Glyceraldehyde. Glycerol + NADP+ <=> D-Glyceraldehyde + NADPH + H+ (R01041, EC 1.1.1.2). Catalysed by alcohol dehydrogenase (NADP+): N7E81_00450.
